A KEGG organism pathway
Organism: Vibrio alfacsensis (Prokaryotes > Bacteria > other Gammaproteobacteria > Vibrio)
The steps and any description are KEGG's general ones. This genome's genes are matched to them by orthology.

## Reactions
5-Carboxy-2-pentenoyl-CoA => (3S)-3-Hydroxyadipyl-CoA. 5-Carboxy-2-pentenoyl-CoA + H2O <=> (3S)-3-Hydroxyadipyl-CoA (R06942, EC 4.2.1.17). Catalysed by enoyl-CoA hydratase: D1115_22790; 3-hydroxyacyl-CoA dehydrogenase / enoyl-CoA hydratase / 3-hydroxybutyryl-CoA epimerase: fadJ (D1115_04575); 3-hydroxyacyl-CoA dehydrogenase / enoyl-CoA hydratase / 3-hydroxybutyryl-CoA epimerase / enoyl-CoA isomerase: fadB (D1115_00135).
(3S)-3-Hydroxyadipyl-CoA => 3-Oxoadipyl-CoA. (3S)-3-Hydroxyadipyl-CoA + NAD+ <=> 3-Oxoadipyl-CoA + NADH + H+ (R06941, EC 1.1.1.35). Catalysed by 3-hydroxyacyl-CoA dehydrogenase / enoyl-CoA hydratase / 3-hydroxybutyryl-CoA epimerase: fadJ; 3-hydroxyacyl-CoA dehydrogenase / enoyl-CoA hydratase / 3-hydroxybutyryl-CoA epimerase / enoyl-CoA isomerase: fadB.

This pathway is Caprolactam degradation - Vibrio alfacsensis.
KEGG pathway vaf00930
Class: Metabolism > Xenobiotics biodegradation and metabolism
